Pentose phosphate pathway - Microbacterium limosum
KEGG pathway mliy00030
Organism: Microbacterium limosum (Prokaryotes > Bacteria > Actinomycetota > Microbacterium)
Genes are placed on KEGG's reference pathway by orthology. The organism may not use every step.
Class: Metabolism > Carbohydrate metabolism

[Pentose phosphate pathway (Pentose phosphate cycle) (module M00004, complete in this genome)]
1) beta-D-Glucose 6-phosphate => D-Glucono-1,5-lactone 6-phosphate. beta-D-Glucose 6-phosphate + NADP+ <=> D-Glucono-1,5-lactone 6-phosphate + NADPH + H+ (R02736, EC 1.1.1.363, 1.1.1.49). Catalysed by glucose-6-phosphate 1-dehydrogenase: zwf (RYJ27_06995). Alternatively: beta-D-Glucose 6-phosphate + NAD+ <=> D-Glucono-1,5-lactone 6-phosphate + NADH + H+ (R10907, EC 1.1.1.363). Catalysed by glucose-6-phosphate 1-dehydrogenase: zwf.
2) D-Glucono-1,5-lactone 6-phosphate => 6-Phospho-D-gluconate. D-Glucono-1,5-lactone 6-phosphate + H2O <=> 6-Phospho-D-gluconate (R02035, EC 3.1.1.31). Catalysed by 6-phosphogluconolactonase: pgl (RYJ27_07005).
3) 6-Phospho-D-gluconate => D-Ribulose 5-phosphate. 6-Phospho-D-gluconate + NADP+ <=> D-Ribulose 5-phosphate + CO2 + NADPH + H+ (R01528, EC 1.1.1.44). Catalysed by 6-phosphogluconate dehydrogenase: gndA (RYJ27_09615). Alternatively: 6-Phospho-D-gluconate + NAD+ <=> D-Ribulose 5-phosphate + CO2 + NADH + H+ (R10221, EC 1.1.1.343). Catalysed by 6-phosphogluconate dehydrogenase: gndA.
4) D-Ribulose 5-phosphate <=> D-Xylulose 5-phosphate (R01529, EC 5.1.3.1). Catalysed by ribulose-phosphate 3-epimerase: rpe (RYJ27_06565).
5) From the product of step 3: D-Ribulose 5-phosphate <=> D-Ribose 5-phosphate. D-Ribose 5-phosphate <=> D-Ribulose 5-phosphate (R01056, EC 5.3.1.6). Catalysed by ribose 5-phosphate isomerase B: RYJ27_05185.
6) D-Ribose 5-phosphate + D-Xylulose 5-phosphate <=> Sedoheptulose 7-phosphate + D-Glyceraldehyde 3-phosphate. Sedoheptulose 7-phosphate + D-Glyceraldehyde 3-phosphate <=> D-Ribose 5-phosphate + D-Xylulose 5-phosphate (R01641, EC 2.2.1.1). Catalysed by transketolase: tkt (RYJ27_06980), RYJ27_12540, RYJ27_12545.
7) Sedoheptulose 7-phosphate + D-Glyceraldehyde 3-phosphate <=> D-Erythrose 4-phosphate + D-Fructose 6-phosphate (R08575, EC 2.2.1.2). Catalysed by transaldolase: tal (RYJ27_06985).
8) D-Erythrose 4-phosphate + D-Xylulose 5-phosphate <=> D-Fructose 6-phosphate + D-Glyceraldehyde 3-phosphate. D-Fructose 6-phosphate + D-Glyceraldehyde 3-phosphate <=> D-Erythrose 4-phosphate + D-Xylulose 5-phosphate (R01067, EC 2.2.1.1). Catalysed by transketolase: tkt, RYJ27_12540, RYJ27_12545.
9) D-Fructose 6-phosphate <=> alpha-D-Glucose 6-phosphate. alpha-D-Glucose 6-phosphate <=> D-Fructose 6-phosphate (R13199, EC 5.3.1.9). Catalysed by glucose-6-phosphate isomerase: RYJ27_06990.
10) alpha-D-Glucose 6-phosphate <=> beta-D-Glucose 6-phosphate (R02739, EC 5.3.1.9). Catalysed by glucose-6-phosphate isomerase: RYJ27_06990.

[Formaldehyde assimilation, ribulose monophosphate pathway (module M00345, partly present)]
1) D-Ribulose 5-phosphate + Formaldehyde <=> D-arabino-Hex-3-ulose 6-phosphate. Reaction R05338. No gene is listed for this step.
2) D-arabino-Hex-3-ulose 6-phosphate <=> D-Fructose 6-phosphate. Reaction R05339. No gene is listed for this step.
3) D-Fructose 6-phosphate => D-Fructose 1,6-bisphosphate. ATP + D-Fructose 6-phosphate <=> ADP + D-Fructose 1,6-bisphosphate (R00756, EC 2.7.1.11). Catalysed by ATP-dependent phosphofructokinase / diphosphate-dependent phosphofructokinase: RYJ27_07980.
4) D-Fructose 1,6-bisphosphate <=> D-Glyceraldehyde 3-phosphate. D-Fructose 1,6-bisphosphate <=> Glycerone phosphate + D-Glyceraldehyde 3-phosphate (R01068, EC 4.1.2.13). Catalysed by fructose-bisphosphate aldolase, class II: fbaA (RYJ27_09395).

[Further reactions]
* 2-Dehydro-3-deoxy-6-phospho-D-gluconate <=> D-Glyceraldehyde 3-phosphate + Pyruvate (R05605, EC 4.1.2.14). Catalysed by 2-dehydro-3-deoxyphosphogluconate aldolase / (4S)-4-hydroxy-2-oxoglutarate aldolase: eda (RYJ27_09610).
* D-Ribose 5-phosphate <=> 5-Phospho-alpha-D-ribose 1-diphosphate. ATP + D-Ribose 5-phosphate <=> AMP + 5-Phospho-alpha-D-ribose 1-diphosphate (R01049, EC 2.7.6.1). Catalysed by ribose-phosphate pyrophosphokinase: RYJ27_09655.
* D-Xylulose 5-phosphate => D-Glyceraldehyde 3-phosphate. D-Xylulose 5-phosphate + Orthophosphate <=> Acetyl phosphate + D-Glyceraldehyde 3-phosphate + H2O (R01621, EC 4.1.2.9). Catalysed by xylulose-5-phosphate/fructose-6-phosphate phosphoketolase: RYJ27_01000.
* D-Fructose 6-phosphate <=> D-Fructose 1,6-bisphosphate. Diphosphate + D-Fructose 6-phosphate <=> Orthophosphate + D-Fructose 1,6-bisphosphate (R00764, EC 2.7.1.90). Catalysed by ATP-dependent phosphofructokinase / diphosphate-dependent phosphofructokinase: RYJ27_07980.
* D-Fructose 1,6-bisphosphate => D-Fructose 6-phosphate. D-Fructose 1,6-bisphosphate + H2O <=> D-Fructose 6-phosphate + Orthophosphate (R00762, EC 3.1.3.11). Catalysed by fructose-1,6-bisphosphatase II: glpX (RYJ27_09390).
* alpha-D-Glucose 6-phosphate <=> beta-D-Fructose 6-phosphate (R02740, EC 5.3.1.9). Catalysed by glucose-6-phosphate isomerase: RYJ27_06990.
* D-Gluconic acid => 6-Phospho-D-gluconate. ATP + D-Gluconic acid <=> ADP + 6-Phospho-D-gluconate (R01737, EC 2.7.1.12). Catalysed by gluconokinase: RYJ27_09605.
* D-Ribose <=> D-Ribose 5-phosphate. ATP + D-Ribose <=> ADP + D-Ribose 5-phosphate (R01051, EC 2.7.1.15). Catalysed by ribokinase: RYJ27_12880.
* alpha-D-Ribose 1-phosphate <=> D-Ribose 5-phosphate (R01057, EC 5.4.2.2). Catalysed by phosphoglucomutase: pgm (RYJ27_01510).
* 2-Deoxy-D-ribose 5-phosphate <=> D-Glyceraldehyde 3-phosphate. 2-Deoxy-D-ribose 5-phosphate <=> D-Glyceraldehyde 3-phosphate + Acetaldehyde (R01066, EC 4.1.2.4). Catalysed by deoxyribose-phosphate aldolase: deoC (RYJ27_08000).
* Deoxyribose <=> 2-Deoxy-D-ribose 5-phosphate. 2-Deoxy-D-ribose 5-phosphate + ADP <=> Deoxyribose + ATP (R02750, EC 2.7.1.15). Catalysed by ribokinase: RYJ27_12880.

[Modules complete in this genome]
* Pentose phosphate pathway (Pentose phosphate cycle) (M00004)
* PRPP biosynthesis, ribose-5P => PRPP (M00005)
* Pentose phosphate pathway, oxidative phase, glucose-6P => ribulose-5P (M00006)
* Pentose phosphate pathway, non-oxidative phase, fructose-6P => ribose-5P (M00007)
